Isopentenyl diphosphate biosynthesis via mevalonate pathway in Rousettus aegyptiacus

Class: Isoprenoid biosynthesis. Proteins placed by automatic annotation (unreviewed entries).

Sub-pathway: isopentenyl diphosphate from (R)-mevalonate
Step 1 of 3: mevalonate kinase (EC 2.7.1.36). Genes: HJG63_013732 (A0A7J8H365)
  (R)-mevalonate + ATP = (R)-5-phosphomevalonate + ADP + H(+) [RHEA:17065]
Step 2 of 3: phosphomevalonate kinase (EC 2.7.4.2). Genes: HJG63_015549 (A0A7J8BFI3)
  (R)-5-phosphomevalonate + ATP = (R)-5-diphosphomevalonate + ADP [RHEA:16341]

Not placed at a step:
Other members. Genes: HJG63_015549 (A0A7J8BGU1), HJG63_013732 (A0A7J8H380)
